A KEGG organism pathway
Organism: Sulfitobacter albidus (Prokaryotes > Bacteria > Alphaproteobacteria > Sulfitobacter)
Genes are placed on KEGG's reference pathway by orthology. The organism may not use every step.

Reaction sequence 1
Step 1: D-Glucose 1-phosphate => dTDP-glucose. dTTP + D-Glucose 1-phosphate <=> Diphosphate + dTDP-glucose (R02328, EC 2.7.7.24). Catalysed by glucose-1-phosphate thymidylyltransferase: rfbA (KDD17_13845).
Step 2: dTDP-glucose => dTDP-4-oxo-6-deoxy-D-glucose. dTDP-glucose <=> dTDP-4-oxo-6-deoxy-D-glucose + H2O (R06513, EC 4.2.1.46). Catalysed by dTDP-glucose 4,6-dehydratase: rfbB (KDD17_13855).
Step 3: dTDP-4-oxo-6-deoxy-D-glucose <=> dTDP-4-dehydro-beta-L-rhamnose (R06514, EC 5.1.3.13). Catalysed by dTDP-4-dehydrorhamnose 3,5-epimerase: rfbC (KDD17_13860).
Step 4: dTDP-4-dehydro-beta-L-rhamnose => dTDP-L-rhamnose. dTDP-L-rhamnose + NADP+ <=> dTDP-4-dehydro-beta-L-rhamnose + NADPH + H+ (R02777, EC 1.1.1.133). Catalysed by dTDP-4-dehydrorhamnose reductase: rfbD (KDD17_13850).

Further reactions
  D-Glucose 1-phosphate <=> D-Glucose 6-phosphate (R08639, EC 5.4.2.2). Catalysed by phosphomannomutase / phosphoglucomutase: KDD17_14030, KDD17_14550.
  1D-myo-Inositol 3-phosphate => myo-Inositol. 1D-myo-Inositol 3-phosphate + H2O <=> myo-Inositol + Orthophosphate (R01187, EC 3.1.3.25). Catalysed by myo-inositol-1(or 4)-monophosphatase: KDD17_09595, KDD17_16510.
  D-Glucose => D-Glucose 6-phosphate. ATP + D-Glucose <=> ADP + D-Glucose 6-phosphate (R00299, EC 2.7.1.2). Catalysed by glucokinase: KDD17_16065.

Compounds on the reference map, across all species
D-Glucose; D-Glucose 6-phosphate; D-Glucose 1-phosphate; myo-Inositol; Streptomycin; dTDP-4-dehydro-beta-L-rhamnose; 2,4,6/3,5-Pentahydroxycyclohexanone; dTDP-glucose; Streptidine 6-phosphate; Streptomycin 6-phosphate; 1-Amino-1-deoxy-scyllo-inositol; Dihydrostreptomycin 6-phosphate; 1-Amino-1-deoxy-scyllo-inositol 4-phosphate; 1-Guanidino-1-deoxy-scyllo-inositol 4-phosphate; 1D-1-Guanidino-3-amino-1,3-dideoxy-scyllo-inositol; dTDP-L-rhamnose; dTDP-L-dihydrostreptose; 1D-myo-Inositol 3-phosphate; 1-Guanidino-1-deoxy-scyllo-inositol; 1D-1-Guanidino-1-deoxy-3-dehydro-scyllo-inositol; O-(1->4)-alpha-L-Dihydrostreptosyl-streptidine 6-phosphate; NDP-N-methyl-L-glucosamine; N1-Amidinostreptamine 6-phosphate; dTDP-4-oxo-6-deoxy-D-glucose

Name of this pathway: Streptomycin biosynthesis - Sulfitobacter albidus
KEGG pathway sual00521
Class: Metabolism > Biosynthesis of other secondary metabolites

Streptomycin is an aminocyclitol-aminoglycoside antibiotic produced by Streptomyces griseus. Streptomycin consists of aminocyclitol (streptidine), 6-deoxyhexose (streptose), and N-methyl-L-glucosamine moieties, which are formed by independent biosynthetic pathways. All of the moieties are derived from D-glucose. The streptidine moiety is synthesized via myo-inositol, which is then oxidized at C-1 and transaminated to give scyllo-inosamine. After phosphorylation, the compound is transamidinated by arginine. The same procedure is repeated at the C-3 position. The streptose moiety is made from D-glucose via a dTDP-glucose pathway. The exact biosynthetic route for the N-methyl-L-glucosamine moiety is unknown, though the biosynthetic gene cluster have been proposed.

Modules complete in this genome
  dTDP-L-Rha biosynthesis, Glc-1P => dTDP-L-Rha (M00793)

Drugs
  Streptomycin (INN)

Related pathways
  Polyketide sugar unit biosynthesis
